Response to Drought

Organism: Oryza meyeriana var. granulata
Source: Plant Reactome R-OGR-9623744

Inferred computationally, by protein orthology, from the curated rice pathway; names of forms and residue numbers follow that pathway's proteins.

Part of: Responses to stimuli: abiotic stimuli and stresses
Child pathways:
- HSFA7/ HSFA6B-regulatory network-induced by drought and ABA.
- Abscisic acid (ABA) mediated signaling

Participating genes (sub-pathways included) (30): GrLcomp101438_c0_seq4, GrLcomp101872_c0_seq4, GrLcomp1024308_c0_seq1, GrLcomp103161_c0_seq1, GrLcomp103868_c0_seq1, GrLcomp103868_c0_seq2, GrLcomp103868_c0_seq4, GrLcomp103868_c0_seq5, GrLcomp103868_c0_seq9, GrLcomp109057_c0_seq1, GrLcomp109057_c0_seq3, GrLcomp2373884_c0_seq1, GrLcomp29876_c0_seq1, GrLcomp33090_c0_seq1, GrLcomp34493_c0_seq1, GrLcomp60599_c0_seq1, GrLcomp76978_c0_seq1, GrLcomp80780_c0_seq1, GrLcomp80780_c0_seq2, GrLcomp82824_c0_seq1, GrLcomp82824_c0_seq2, GrLcomp89422_c1_seq1, GrLcomp90892_c0_seq1, GrLcomp91332_c0_seq1, GrLcomp91332_c0_seq3, GrLcomp94397_c0_seq1, GrLcomp94916_c0_seq1, GrLcomp94916_c0_seq2, GrLcomp95438_c0_seq1, GrLcomp95438_c0_seq3